Organism: Punica granatum
Source: MapMan bin assignment (PLAZA 5.0)

Genes assigned to this bin (4):
PGR042G0300, PGR142G1217, PGR142G2568, PGR142G4152

MapMan bin: Solute transport > carrier-mediated transport > MOP superfamily > MATE family > metabolite transporter (EDS5)
Identifier: 24.2.4.1.2
Parent bin: Solute transport > carrier-mediated transport > MOP superfamily > MATE family
